L-histidine degradation into L-glutamate in Buceros rhinoceros silvestris

Class: Amino-acid degradation. Proteins placed by automatic annotation (unreviewed entries).

Sub-pathway: N-formimidoyl-L-glutamate from L-histidine
Step 1 of 3: histidine ammonia-lyase (EC 4.3.1.3). Genes: N320_05314 (A0A091HBK8)
  L-histidine = trans-urocanate + NH4(+) [RHEA:21232]
Step 3 of 3: imidazolonepropionase (EC 3.5.2.7). Genes: N320_05315 (A0A091H892)
  4-imidazolone-5-propanoate + H2O = N-formimidoyl-L-glutamate [RHEA:23660]

Not placed at a step:
Other members. Genes: N320_12008 (A0A091H5X8)
